D-galactose degradation I (Leloir pathway)

Organism: Prunus avium
Source: SweetcherryCyc enzyme list, placed on PMN pathways by enzyme name (computationally predicted pathway/genome database)

Identifier: PWY-6317
Synonyms: Leloir pathway
Pathway class: Galactose Degradation
Linked pathways: β-D-galactopyranose -> lactose degradation III; α-D-glucopyranose 1-phosphate -> glucose and glucose-1-phosphate degradation; D-glucopyranose 6-phosphate -> glycolysis I (from glucose 6-phosphate)
Evidence in the reference record: experimental

Summary (from the reference record of this pathway):
Summary from MetaCyc: The enzymes of the Leloir pathway (here named galactose degradation I (Leloir pathway)) catalyze the conversion of D-galactose to the more metabolically versatile D-glucopyranose 6-phosphate. This pathway is required since galactose itself cannot be used for glycolysis directly. In most organisms five enzymes are required to catalyze this conversion: a galactose-1-epimerase, a galactokinase, a galactose-1-phosphate uridylyltransferase, a UDP-glucose 4-epimerase, and a β-phosphoglucomutase. Galactose-1-epimerase participates by producing the galactokinase substrate α-D-galactose from its β-anomer [PMID 8647345]. The only product of this pathway is β-D-glucose 6-phosphate. The other product, UDP-α-D-glucose, is consumed by galactose-1-phosphate uridylyltransferase, forming a cycle. The cycle requires an initial amount of UDP-α-D-glucose, which is produced by EC 2.7.7.9, UTP—glucose-1-phosphate uridylyltransferase. The only difference between this pathway and the one described in D-galactose degradation V (Leloir pathway) is at the end of the pathway. Here α-D-glucose 1-phosphate first mutarotates spontaneously to form β-D-glucose 1-phosphate, which is converted to β-D-glucose 6-phosphate by EC 5.4.2.6, β-phosphoglucomutase. In D-galactose degradation V (Leloir pathway) α-D-glucose 1-phosphate is converted directly to D-glucopyranose 6-phosphate by the action of EC 5.4.2.2, phosphoglucomutase (α-D-glucose-1,6-bisphosphate-dependent) or EC 5.4.2.5, phosphoglucomutase (glucose-cofactor).

Steps:
1. UDP-α-D-galactose <=> UDP-α-D-glucose (EC 5.1.3.2; UDPGLUCEPIM-RXN)
   enzyme: UDP-glucose 4-epimerase, encoded by PAV_SC0008757.1_G010.1.MK, PAV_SC0001749.1_G060.1.MK, PAV_SC0000355.1_G060.1.MK, PAV_SC0002208.1_G510.1.MK, PAV_SC0002859.1_G110.1.BR, PAV_SC0000028.1_G300.1.MK
   follows step 4
2. β-D-galactopyranose => α-D-galactopyranose (EC 5.1.3.3; ALDOSE1EPIM-RXN)
   enzyme: aldose 1-epimerase, encoded by PAV_SC0000766.1_G340.1.MK, PAV_SC0000103.1_G760.1.MK, PAV_SC0001309.1_G040.1.MK, PAV_SC0000259.1_G040.1.MK, PAV_SC0001878.1_G100.1.MK, PAV_SC0001878.1_G110.1.MK
3. α-D-galactopyranose + ATP => H+ + α-D-galactose 1-phosphate + ADP (EC 2.7.1.6; GALACTOKIN-RXN)
   enzyme: galactokinase, encoded by PAV_CO4036395.1_G010.1.BR, PAV_SC0000028.1_G300.1.MK
4. UDP-α-D-glucose + α-D-galactose 1-phosphate => UDP-α-D-galactose + α-D-glucopyranose 1-phosphate (EC 2.7.7.12; GALACTURIDYLYLTRANS-RXN)
   no enzyme is linked to this step in the database
   follows step 1
5. α-D-glucopyranose 1-phosphate <=> D-glucopyranose 6-phosphate (EC 5.4.2.2; PHOSPHOGLUCMUT-RXN)
   enzyme: phosphoglucomutase, encoded by PAV_SC0000084.1_G410.1.MK, PAV_SC0000893.1_G010.1.MK, PAV_SC0001405.1_G260.1.MK, PAV_SC0000221.1_G250.1.MK

Genes (17): PAV_SC0008757.1_G010.1.MK, PAV_SC0001749.1_G060.1.MK, PAV_SC0000355.1_G060.1.MK, PAV_SC0002208.1_G510.1.MK, PAV_SC0002859.1_G110.1.BR, GALK, PAV_SC0000766.1_G340.1.MK, PAV_SC0000103.1_G760.1.MK, PAV_SC0001309.1_G040.1.MK, PAV_SC0000259.1_G040.1.MK, PAV_SC0001878.1_G100.1.MK, PAV_SC0001878.1_G110.1.MK, PAV_CO4036395.1_G010.1.BR, PAV_SC0000084.1_G410.1.MK, PAV_SC0000893.1_G010.1.MK, PGM, PAV_SC0000221.1_G250.1.MK
